EMBL GEMs Labrenzia alexandrii DFL 11: PHAs Metabolism
Organism: Labrenzia alexandrii DFL 11
14 reactions and 1 gene.
The model file names no subsystems; reactions are grouped by the subsystem or pathway that their identifiers have in BiGG, VMH, KEGG or MetaCyc, so a group may be only a fragment of its pathway.

- Coenzyme A + C10:0-Medium-chain length Polyhydroxyalkanoate. -> (R)-Hydroxydecanoyl-CoA + Medium-chain length Polyhydroxyalkanoate growing. in the cytosol. DPHAPC100, no gene assigned.
- (R)-Hydroxydecanoyl-CoA + Medium-chain length Polyhydroxyalkanoate growing. -> Coenzyme A + C10:0-Medium-chain length Polyhydroxyalkanoate. in the cytosol. PHAPC100, encoded by WP_008189946.1.
- (R)-3-Hydroxydodecanoyl-CoA + Medium-chain length Polyhydroxyalkanoate growing. -> Coenzyme A + C12:0-Medium-chain length Polyhydroxyalkanoate. in the cytosol. PHAPC120, encoded by WP_008189946.1.
- Coenzyme A + C12:0-Medium-chain length Polyhydroxyalkanoate. -> (R)-3-Hydroxydodecanoyl-CoA + Medium-chain length Polyhydroxyalkanoate growing. in the cytosol. DPHAPC120, no gene assigned.
- (R)-Hydroxydodecanoyl-5-en-CoA + Medium-chain length Polyhydroxyalkanoate growing. -> Coenzyme A + C12:1-Medium-chain length Polyhydroxyalkanoate. in the cytosol. PHAPC121, encoded by WP_008189946.1.
- Coenzyme A + C12:1-Medium-chain length Polyhydroxyalkanoate. -> (R)-Hydroxydodecanoyl-5-en-CoA + Medium-chain length Polyhydroxyalkanoate growing. in the cytosol. DPHAPC121, no gene assigned.
- (R)-3-hydroxytetradecanoyl-coa + Medium-chain length Polyhydroxyalkanoate growing. -> Coenzyme A + C14:0-Medium-chain length Polyhydroxyalkanoate. in the cytosol. PHAPC140, encoded by WP_008189946.1.
- Coenzyme A + C14:0-Medium-chain length Polyhydroxyalkanoate. -> (R)-3-hydroxytetradecanoyl-coa + Medium-chain length Polyhydroxyalkanoate growing. in the cytosol. DPHAPC140, no gene assigned.
- (R)-3-hydroxy-cis-myristol-7-eoyl-CoA + Medium-chain length Polyhydroxyalkanoate growing. -> Coenzyme A + C14:1-Medium-chain length Polyhydroxyalkanoate. in the cytosol. PHAPC141, encoded by WP_008189946.1.
- Coenzyme A + C14:1-Medium-chain length Polyhydroxyalkanoate. -> (R)-3-hydroxy-cis-myristol-7-eoyl-CoA + Medium-chain length Polyhydroxyalkanoate growing. in the cytosol. DPHAPC141, no gene assigned.
- (R)-Hydroxyhexanoyl-CoA + Medium-chain length Polyhydroxyalkanoate growing. -> Coenzyme A + C6:0-Medium-chain length Polyhydroxyalkanoate in the cytosol. PHAPC60, encoded by WP_008189946.1.
- Coenzyme A + C6:0-Medium-chain length Polyhydroxyalkanoate -> (R)-Hydroxyhexanoyl-CoA + Medium-chain length Polyhydroxyalkanoate growing. in the cytosol. DPHAPC60, no gene assigned.
- (R)-Hydroxyoctanoyl-CoA + Medium-chain length Polyhydroxyalkanoate growing. -> Coenzyme A + C8:0-Medium-chain length Polyhydroxyalkanoate. in the cytosol. PHAPC80, encoded by WP_008189946.1.
- Coenzyme A + C8:0-Medium-chain length Polyhydroxyalkanoate. -> (R)-Hydroxyoctanoyl-CoA + Medium-chain length Polyhydroxyalkanoate growing. in the cytosol. DPHAPC80, no gene assigned.